Auxin signalling

Organism: Oryza longistaminata
Source: Plant Reactome R-OLO-5608118; GO: auxin-activated signaling pathway (GO:0009734)

Inferred computationally, by protein orthology, from the curated rice pathway; names of forms and residue numbers follow that pathway's proteins.

Parent pathway: Hormone signaling, transport, and metabolism; Regulation of seed size

Steps (the source gives no order; links and order are inferred where one step's product is used by another):

Step 1: IAA/ABP1
Reaction: IAA + KN539619.1_FG001 => IAA/ABP1
Takes place in: plasma membrane
Where:
  IAA = indole-3-acetic acid
  IAA/ABP1 = complex of KN539619.1_FG001, IAA
Leads to: step 2

Step 2: IAA/ABP1/SKU5_CBP1
Reaction: IAA/ABP1 + SKU5_CBP1 => IAA/ABP1/SKU5_CBP1
Takes place in: plasma membrane
Where:
  SKU5_CBP1 = any of KN540452.1_FG008, KN538682.1_FG274
  IAA/ABP1/SKU5_CBP1 = complex of IAA/ABP1, SKU5_CBP1
Leads to: step 3

Step 3: IAA/ABP release
Reaction: IAA/ABP1/SKU5_CBP1 [plasma membrane] => IAA/ABP1 [cytosol]
Leads to: step 5

Step 4: Clathrin-mediated endocytosis of PIN protein
Reaction: PIN [plasma membrane] => PIN protein [endosome]
Where:
  PIN = any of KN538866.1_FG007, KN538722.1_FG077, KN539236.1_FG004, KN539681.1_FG012, KN538814.1_FG049
  PIN protein = any of KN538866.1_FG007, KN538722.1_FG077, KN539236.1_FG004, KN539681.1_FG012, KN538814.1_FG049
Leads to: step 5

Step 5: IAA efflux
Reaction: IAA/ABP1 [cytosol] + PIN protein [endosome] => KN539619.1_FG001 [cytosol] + PIN/IAA [cytosol]
Where:
  PIN/IAA = complex of PIN protein, IAA
Leads to: step 6

Step 6: IAA efflux into nucleus
Reaction: PIN/IAA [cytosol] => IAA [nucleoplasm]
Leads to: step 7

Step 7: TIRI-IAA-AUX/IAA interaction (Auxin binds TIR1 and Aux/IAA)
Reaction: IAA + AUX/IAA protein + TIR1/AFB like => TIR1-IAA-AUX/IAA complex
Takes place in: nucleoplasm
Where:
  AUX/IAA protein = any of KN538777.1_FG022, KN540238.1_FG003, KN540011.1_FG004, KN539631.1_FG008, KN538704.1_FG012, KN541387.1_FG001, KN538989.1_FG003, KN538954.1_FG007, KN538853.1_FG026, KN538909.1_FG001
  TIR1/AFB like = any of KN538733.1_FG059, KN538921.1_FG001, KN542338.1_FG002, AMDW01040398.1_FG001, KN539176.1_FG011
  TIR1-IAA-AUX/IAA complex = complex of AUX/IAA protein, TIR1/AFB like, IAA
Leads to: step 8

Step 8: Ubiquitination and degradation of AUX/IAA
Inputs: TIR1-IAA-AUX/IAA complex
Takes place in: nucleoplasm

Step 9: ARF inactivation by AUX/IAA
Reaction: ARF + AUX/IAA protein => AUX/IAA-ARF complex
Takes place in: nucleoplasm
Where:
  ARF = any of KN538784.1_FG010, KN539219.1_FG007, Homologues of ARF (LOC_Os06g47150), KN539163.1_FG009, KN538926.1_FG012, KN539122.1_FG014, KN538770.1_FG043, KN539151.1_FG002, KN539556.1_FG008, KN538740.1_FG017, KN538824.1_FG009, KN538864.1_FG043, KN538848.1_FG010, KN539440.1_FG006, KN538737.1_FG003
  Homologues of ARF (LOC_Os06g47150) = any of KN538815.1_FG049, KN538815.1_FG005
  AUX/IAA-ARF complex = complex of ARF, AUX/IAA protein

Step 10: ROP activation
Reaction: ROP6 like-GDP => ROP6 like-GTP
Takes place in: cytosol
Activators (+): KN539014.1_FG001
Where:
  ROP6 like-GDP = any of ROP-GDP (LOC_Os02g02840-GDP), ROP-GDP (LOC_Os02g58730-GDP)
  ROP-GDP (LOC_Os02g02840-GDP) = complex of KN538684.1_FG018, GDP
  ROP-GDP (LOC_Os02g58730-GDP) = complex of KN538711.1_FG098, GDP
  ROP6 like-GTP = any of ROP-GTP (LOC_Os02g02840-GTP), ROP-GTP (LOC_Os02g58730-GTP)
  ROP-GTP (LOC_Os02g02840-GTP) = complex of KN538684.1_FG018, GTP
  ROP-GTP (LOC_Os02g58730-GTP) = complex of KN538711.1_FG098, GTP

Participating genes (42): AMDW01040398.1_FG001, KN538682.1_FG274, KN538684.1_FG018, KN538704.1_FG012, KN538711.1_FG098, KN538722.1_FG077, KN538733.1_FG059, KN538737.1_FG003, KN538740.1_FG017, KN538770.1_FG043, KN538777.1_FG022, KN538784.1_FG010, KN538814.1_FG049, KN538815.1_FG005, KN538815.1_FG049, KN538824.1_FG009, KN538848.1_FG010, KN538853.1_FG026, KN538864.1_FG043, KN538866.1_FG007, KN538909.1_FG001, KN538921.1_FG001, KN538926.1_FG012, KN538954.1_FG007, KN538989.1_FG003, KN539014.1_FG001, KN539122.1_FG014, KN539151.1_FG002, KN539163.1_FG009, KN539176.1_FG011, KN539219.1_FG007, KN539236.1_FG004, KN539440.1_FG006, KN539556.1_FG008, KN539619.1_FG001, KN539631.1_FG008, KN539681.1_FG012, KN540011.1_FG004, KN540238.1_FG003, KN540452.1_FG008, KN541387.1_FG001, KN542338.1_FG002